Steroid degradation - Xanthomonas campestris pv. campestris ATCC 33913
KEGG pathway xcc00984
Organism: Xanthomonas campestris pv. campestris ATCC 33913 (Prokaryotes > Bacteria > other Gammaproteobacteria > Xanthomonas)
Genes are placed on KEGG's reference pathway by orthology. The organism may not use every step.
Class: Metabolism > Xenobiotics biodegradation and metabolism

Reactions:
- 3-[(3aS,4S,5R,7aS)-5-Hydroxy-7a-methyl-1-oxooctahydro-1H-inden-4-yl]-3-oxopropanoyl-CoA => Acetyl-CoA + (3aS,4S,5R,7aS)-5-Hydroxy-7a-methyl-1-oxooctahydro-1H-indene-4-carboxyl-CoA. 3-[(3aS,4S,5R,7aS)-5-Hydroxy-7a-methyl-1-oxooctahydro-1H-inden-4-yl]-3-oxopropanoyl-CoA + CoA <=> (3aS,4S,5R,7aS)-5-Hydroxy-7a-methyl-1-oxooctahydro-1H-indene-4-carboxyl-CoA + Acetyl-CoA (R13479, EC 2.3.1.16). Catalysed by acetyl-CoA acyltransferase: fadA (XCC1978).
- 9-Carboxy-6-methyl-3,7-dioxononanoyl-CoA => Acetyl-CoA + 7-Carboxy-4-methyl-5-oxoheptanoyl-CoA. 9-Carboxy-6-methyl-3,7-dioxononanoyl-CoA + CoA <=> 7-Carboxy-4-methyl-5-oxoheptanoyl-CoA + Acetyl-CoA (R13483, EC 2.3.1.16). Catalysed by acetyl-CoA acyltransferase: fadA.
- 3,24-Dioxocholest-4-en-26-oyl-CoA => Propanoyl-CoA + 3-Oxochol-4-en-24-oyl-CoA. 3,24-Dioxocholest-4-en-26-oyl-CoA + CoA <=> 3-Oxochol-4-en-24-oyl-CoA + Propanoyl-CoA (R13467, EC 2.3.1.16). Catalysed by acetyl-CoA acyltransferase: fadA.
- 3,22-Dioxochol-4-en-24-oyl-CoA => Acetyl-CoA + 3-Oxopregnene-20-carboxyl-CoA. 3,22-Dioxochol-4-en-24-oyl-CoA + CoA <=> 3-Oxopregnene-20-carboxyl-CoA + Acetyl-CoA (R13471, EC 2.3.1.16). Catalysed by acetyl-CoA acyltransferase: fadA.
